Organism: Rattus norvegicus (translated from human by orthology)
Evidence: text mining, prediction, high-throughput screens or automatic expansion of pathway diagrams; not curated as such by hand

Text-mined or predicted regulation:
- Transcription factors without a cited paper, each regulates transcription of [this gene product]: A0A8I5ZMQ8 [PAZAR, DoRothEA confidence D]

Target: Ighl7
Identifier: D3ZK57